Cellular respiration > glycolysis > cytosolic glycolysis > fructose-bisphosphate aldolase (FBA)
Ananas comosus, MapMan bin assignment (PLAZA 5.0)

Identifier: 2.1.1.2
Parent bin: Cellular respiration > glycolysis > cytosolic glycolysis

Genes assigned to this bin (3):
- Aco024201
- Aco025753
- LOC109726198 (fructose-bisphosphate aldolase 1, cytoplasmic-like)
